B-cell acute lymphoblastic leukemia
Mus musculus, Rat Genome Database disease ontology annotations

An acute lymphocytic leukemia characterized by too many B-cell lymphoblasts (immature white blood cells) in the bone marrow and blood.

Identifier: DOID:0080638
Synonyms: B acute lymphoblastic leukemia; B-cell acute lymphocytic leukemia
Parent terms: is a lymphoma; is a acute lymphoblastic leukemia
Child terms with annotated genes: B-lymphoblastic leukemia/lymphoma (109)
Evidence codes: ISO sequence orthology

Genes annotated directly (1):
- Nsd2 (nuclear receptor binding SET domain protein 2): ISO from ClinVar PMID:23823660

Further genes annotated to more specific terms (109):
- Abcg2 (ATP binding cassette subfamily G member 2 (Junior blood group))
- Abl1 (Abl proto-oncogene 1, non-receptor tyrosine kinase)
- Acoxl (acyl-Coenzyme A oxidase-like)
- Ahr (aryl-hydrocarbon receptor)
- Aicda (activation-induced cytidine deaminase)
- Akr1c18 (aldo-keto reductase family 1, member C18)
- Apoe (apolipoprotein E)
- Atf7ip (activating transcription factor 7 interacting protein)
- Atm (ataxia telangiectasia mutated)
- Bcl11a (BCL11 transcription factor A)
- Bcl2 (B cell leukemia/lymphoma 2)
- Bcl2l1 (BCL2-like 1)
- Bcr (BCR activator of RhoGEF and GTPase)
- Bmf (BCL2 modifying factor)
- Bmpr1a (bone morphogenetic protein receptor, type 1A)
- Brd2 (bromodomain containing 2)
- Btk (Bruton agammaglobulinemia tyrosine kinase)
- Cbl (Cbl proto-oncogene)
- Ccdc50 (coiled-coil domain containing 50)
- Ccn2 (cellular communication network factor 2)
- Ccnd1 (cyclin D1)
- Cd40 (CD40 antigen)
- Cd40lg (CD40 ligand)
- Cd5 (CD5 antigen)
- Cd79b (CD79B antigen)
- Cd86 (CD86 antigen)
- Cdkn2a (cyclin dependent kinase inhibitor 2A)
- Cpeb1 (cytoplasmic polyadenylation element binding protein 1)
- Crlf2 (cytokine receptor-like factor 2)
- Ctla4 (cytotoxic T-lymphocyte-associated protein 4)
- Cyp3a13 (cytochrome P450, family 3, subfamily a, polypeptide 13)
- Dkc1 (dyskeratosis congenita 1, dyskerin)
- Dnmt3b (DNA methyltransferase 3B)
- Duxbl1 (double homeobox B-like 1)
- Ercc2 (excision repair cross-complementing rodent repair deficiency, complementation group 2)
- Ercc4 (excision repair cross-complementing rodent repair deficiency, complementation group 4)
- Etv6 (ets variant 6)
- F13a1 (coagulation factor XIII, A1 subunit)
- F3 (coagulation factor III, tissue factor)
- Farp2 (FERM, RhoGEF and pleckstrin domain protein 2)
- Fas (Fas cell surface death receptor)
- Fh1 (fumarate hydratase 1)
- Flt3 (FMS-like tyrosine kinase 3)
- Gata3 (GATA binding protein 3)
- Gnas (GNAS complex locus)
- Icam1 (intercellular adhesion molecule 1)
- Ido1 (indoleamine 2,3-dioxygenase 1)
- Ifng (interferon gamma)
- Ikzf1 (IKAROS family zinc finger 1)
- Il10 (interleukin 10)
- Il19 (interleukin 19)
- Il1a (interleukin 1 alpha)
- Il1b (interleukin 1 beta)
- Il1rn (interleukin 1 receptor antagonist)
- Il5 (interleukin 5)
- Il6 (interleukin 6)
- Irf4 (interferon regulatory factor 4)
- Irf8 (interferon regulatory factor 8)
- Isx (intestine specific homeobox)
- Itga4 (integrin alpha 4)
- Lef1 (lymphoid enhancer binding factor 1)
- Mga (MAX gene associated)
- Mir143 (microRNA 143)
- Mir145a (microRNA 145a)
- Ms4a1 (membrane-spanning 4-domains, subfamily A, member 1)
- Msh6 (mutS homolog 6)
- Mthfr (methylenetetrahydrofolate reductase)
- Myb (Myb proto-oncogene, transcription factor)
- Myc (Myc proto-oncogene, bHLH transcription factor)
- Nf1 (neurofibromin 1)
- P2rx7 (purinergic receptor P2X, ligand-gated ion channel, 7)
- Palb2 (partner and localizer of BRCA2)
- Pax5 (paired box 5)
- Pdgfra (platelet derived growth factor receptor, alpha polypeptide)
- Pecam1 (platelet/endothelial cell adhesion molecule 1)
- Plcg2 (phospholipase C, gamma 2)
- Pmaip1 (phorbol-12-myristate-13-acetate-induced protein 1)
- Polb (polymerase (DNA directed), beta)
- Ppp2r5c (protein phosphatase 2, regulatory subunit B', gamma)
- Pramex1 (PRAME like, X-linked 1)
- Prkd2 (protein kinase D2)
- Ptgs2 (prostaglandin-endoperoxide synthase 2)
- Qpct (glutaminyl-peptide cyclotransferase (glutaminyl cyclase))
- Rb1 (RB transcriptional corepressor 1)
- Rbl2 (RB transcriptional corepressor like 2)
- Runx1 (runt related transcription factor 1)
- Sf3b1 (splicing factor 3b, subunit 1)
- Sp140 (Sp140 nuclear body protein)
- Stat3 (signal transducer and activator of transcription 3)
- Stat5a (signal transducer and activator of transcription 5A)
- Stk11 (serine/threonine kinase 11)
- Sufu (SUFU negative regulator of hedgehog signaling)
- Tcf3 (transcription factor 3)
- Tdo2 (tryptophan 2,3-dioxygenase)
- Tert (telomerase reverse transcriptase)
- Tfpi (tissue factor pathway inhibitor)
- Tfrc (transferrin receptor)
- Thbd (thrombomodulin)
- Tnf (tumor necrosis factor)
- Tnfrsf10b (tumor necrosis factor receptor superfamily, member 10b)
- Tnfrsf11a (tumor necrosis factor receptor superfamily, member 11a, NFKB activator)
- Tnfsf11 (tumor necrosis factor (ligand) superfamily, member 11)
- Tnfsf13 (tumor necrosis factor (ligand) superfamily, member 13)
- Tnfsf8 (tumor necrosis factor (ligand) superfamily, member 8)
- Topbp1 (topoisomerase (DNA) II binding protein 1)
- Trp53 (transformation related protein 53)
- Vdr (vitamin D (1,25-dihydroxyvitamin D3) receptor)
- Wt1 (WT1 transcription factor)
- Xrcc1 (X-ray repair complementing 1)
